EMBL GEMs Fimbriimonas ginsengisoli Gsoil 348: Membrane Metabolism
Organism: Fimbriimonas ginsengisoli Gsoil 348
10 reactions.
The model file names no subsystems; reactions are grouped by the subsystem or pathway that their identifiers have in BiGG, VMH, KEGG or MetaCyc, so a group may be only a fragment of its pathway.

1. FASm220
   3 H+ + (S)-Methylmalonyl-CoA + 2 NADPH + Arachidic acid -> CO2 + CoA + H2O + 2 NADP+ + Methyl behenic acid  (cytosol)

2. FASm240
   3 H+ + (S)-Methylmalonyl-CoA + 2 NADPH + Methyl behenic acid -> CO2 + CoA + H2O + 2 NADP+ + Dimethyl lignoceric acid  (cytosol)

3. FASm260
   3 H+ + (S)-Methylmalonyl-CoA + 2 NADPH + Dimethyl lignoceric acid -> CO2 + CoA + H2O + 2 NADP+ + Tri-methyl hexacosanoate  (cytosol)

4. FASm280
   3 H+ + (S)-Methylmalonyl-CoA + 2 NADPH + Tri-methyl hexacosanoate -> CO2 + CoA + H2O + 2 NADP+ + Tetra-methyl octacosanoate  (cytosol)

5. PDIMAS
   2 H+ + 2 Tetra-methyl octacosanoate + Phthiocerol A -> 2 H2O + Phthiocerol dimycocerosate A (Mtb)  (cytosol)

6. GGLUCT2
   5 L Glutamyl L alanine -> L-Alanine + 5-Oxoproline  (cytosol)

7. PREPTHS
   14 H+ + 2 Malonyl-CoA + 2 (S)-Methylmalonyl-CoA + 10 NADPH + Eicosanoyl-ACP (n-C20:0) -> 2 CO2 + 4 CoA + 5 H2O + 10 NADP+ + Phthiocerol precursor bound ACP  (cytosol)

8. PREPHACPH
   H2O + Phthiocerol precursor bound ACP -> Acyl carrier protein + H+ + Phthiocerol precursor  (cytosol)

9. PHTHDLS
   H+ + Phthiocerol precursor -> CO2 + Phthiodolone  (cytosol)

10. PHTHS
   S-Adenosyl-L-methionine + NADPH + Phthiodolone -> S-Adenosyl-L-homocysteine + NADP+ + Phthiocerol A  (cytosol)